Selenocysteinyl-tRNA(Sec) biosynthesis in Frankia canadensis

Class: Aminoacyl-tRNA biosynthesis. Proteins placed by automatic annotation (unreviewed entries).

Sub-pathway: selenocysteinyl-tRNA(Sec) from L-seryl-tRNA(Sec) (bacterial route)
Step 1 of 1: L-seryl-tRNA(Sec) selenium transferase (EC 2.9.1.1). Genes: selA (FRACA_40041, A0A2I2KWE9)
  L-seryl-tRNA(Sec) + selenophosphate + H(+) = L-selenocysteinyl-tRNA(Sec) + phosphate [RHEA:22728]
